# Sedoheptulose Bisphosphate Bypass (SMP0487110)

Organism: Bacteroides sp. D22
Category: Metabolite Pathway / Metabolic
Propagated by homology from SMP0002110

## Description
Sedoheptulose bisphospate bypass pathway demonstrates a series of reaction that form D-Erythrose 4-phosphate for pentose phosphate pathway and glycerone phosphate for glycolysis and pyruvate dehydrogenase pathway. D-Sedoheptulose 7-phosphate is obtained from pentose phosphate pathway, which later converted to sedoheptulose 1,7-bisphosphate via 6-phosphofructokinase-1. Fructose-bisphosphate aldolase class 2 catalyzes sedoheptulose 1,7-bisphosphate to form D-Erythrose 4-phosphate and pyruvate dehydrogenase.

## Proteins
ATP-dependent 6-phosphofructokinase; Ribokinase; Pyruvate dehydrogenase

## Genes in the diagram
pfkA, rbsK, HMPREF0106_03379

## Compounds and other labels in the diagram
Adenosine diphosphate; Adenosine triphosphate; D-Erythrose 4-phosphate; D-Sedoheptulose 7-phosphate; Glycerone phosphate; Hydrogen Ion; Phosphate; Sedoheptulose 1,7-bisphosphate